Organism: Secale cereale
Source: MapMan bin assignment (PLAZA 5.0)

Genes assigned to this bin (17):
GWHGASIY024570, GWHGASIY022504, GWHGASIY042216, GWHGASIY026345, GWHGASIY034125, GWHGASIY028565, GWHGASIY034120, GWHGASIY034124, GWHGASIY031412, GWHGASIY034123, GWHGASIY021374, GWHGASIY042204, GWHGASIY021721, GWHGASIY024565, GWHGASIY025665, GWHGASIY021375, GWHGASIY026344

MapMan bin: Cell wall organisation > lignin > monolignol biosynthesis > cinnamoyl-CoA reductase (CCR)
Identifier: 21.6.1.5
Parent bin: Cell wall organisation > lignin > monolignol biosynthesis
